Pathway: Virion - Flavivirus and Alphavirus - Nannospalax galili (Upper Galilee mountains blind mole rat)
KEGG pathway ngi03264
Organism: Nannospalax galili (Upper Galilee mountains blind mole rat) (Eukaryotes > Animals > Mammals > Rodents)
Genes are placed on KEGG's reference pathway by orthology. The organism may not use every step.
Class: Genetic Information Processing > Information processing in viruses

## Genes
Tyro3 (103744937): TYRO3 protein tyrosine kinase [K05116; EC 2.7.10.1]
103726531: CD209 antigen-like protein B [K06563]
103726532: CD209 antigen-like protein C [K06563]
103726535: CD209 antigen-like protein A [K06563]
103743328: CD209 antigen-like protein D [K06563]
103743330: CD209 antigen-like protein E [K06563]
103743331: CD209 antigen-like protein A [K06563]
Phb1 (103738365): prohibitin [K17080]
Mxra8 (103749747): matrix remodeling associated 8 [K24402]
